Lipoteichoic acid biosynthesis in Convivina intestini

Class: Cell wall biogenesis. Proteins placed by automatic annotation (unreviewed entries).

Member: D-alanine--[D-alanyl-carrier protein] ligase (EC 6.2.1.54). Genes: dltA (C7384_10329, A0A2U1DBF7)
  holo-[D-alanyl-carrier protein] + D-alanine + ATP = D-alanyl-[D-alanyl-carrier protein] + AMP + diphosphate [RHEA:55132]
Other members. Genes: C7384_10332 (A0A2U1DBE4), C7384_10330 (A0A2U1DBH0), dltC (C7384_10331, A0A2U1DBT6)
